# Cyanoamino acid metabolism - Yersinia mollaretii
KEGG pathway ymo00460
Organism: Yersinia mollaretii (Prokaryotes > Bacteria > Enterobacteria > Yersinia)
Genes are placed on KEGG's reference pathway by orthology. The organism may not use every step.
Class: Metabolism > Metabolism of other amino acids

Reactions:
  L-Aspartate => L-Asparagine. ATP + L-Aspartate + Ammonia <=> AMP + Diphosphate + L-Asparagine (R00483, EC 6.3.1.1). Catalysed by aspartate--ammonia ligase: HRD69_05395.
  L-Asparagine => L-Aspartate. L-Asparagine + H2O <=> L-Aspartate + Ammonia (R00485, EC 3.5.1.1). Catalysed by L-asparaginase: ansA (HRD69_14950), ansB (HRD69_18005).
  3-Cyano-L-alanine => gamma-Glutamyl-beta-cyanoalanine. 3-Cyano-L-alanine + L-Glutamate <=> gamma-Glutamyl-beta-cyanoalanine + H2O (R03970, EC 2.3.2.2). Catalysed by gamma-glutamyltranspeptidase / glutathione hydrolase: ggt (HRD69_10455).
  3-Aminopropiononitrile => gamma-Glutamyl-beta-aminopropiononitrile. 3-Aminopropiononitrile + L-Glutamate <=> gamma-Glutamyl-beta-aminopropiononitrile + H2O (R03971, EC 2.3.2.2). Catalysed by gamma-glutamyltranspeptidase / glutathione hydrolase: ggt.
  Glycine <=> L-Serine. 5,10-Methylenetetrahydrofolate + Glycine + H2O <=> Tetrahydrofolate + L-Serine (R00945, EC 2.1.2.1). Catalysed by glycine hydroxymethyltransferase: HRD69_20020.
